Glycerophospholipid metabolism - Aequorivita sublithincola
KEGG pathway asl00564
Organism: Aequorivita sublithincola (Prokaryotes > Bacteria > Bacteroidota > Aequorivita)
Projected from a reference pathway through KEGG orthologs, so not all of it need apply to this organism.
Class: Metabolism > Lipid metabolism

Phosphatidylethanolamine (PE) biosynthesis, PA => PS => PE (module M00093, complete in this genome)
1. Phosphatidate => CDP-diacylglycerol. CTP + Phosphatidate <=> Diphosphate + CDP-diacylglycerol (R01799, EC 2.7.7.41). Catalysed by phosphatidate cytidylyltransferase: Aeqsu_0443.
2. CDP-diacylglycerol => Phosphatidylserine. CDP-diacylglycerol + L-Serine <=> CMP + Phosphatidylserine (R01800, EC 2.7.8.8). Catalysed by CDP-diacylglycerol---serine O-phosphatidyltransferase: Aeqsu_2259.
3. Phosphatidylserine => Phosphatidylethanolamine. Phosphatidylserine <=> Phosphatidylethanolamine + CO2 (R02055, EC 4.1.1.65). Catalysed by phosphatidylserine decarboxylase: Aeqsu_0444.

Further reactions
* Phosphatidylcholine => 1-Acyl-sn-glycero-3-phosphocholine. Phosphatidylcholine + H2O <=> 1-Acyl-sn-glycero-3-phosphocholine + Fatty acid (R01315, EC 3.1.1.4). Catalysed by phospholipase A1/A2: Aeqsu_1958.
* Phosphatidylcholine => 2-Acyl-sn-glycero-3-phosphocholine. Phosphatidylcholine + H2O <=> 2-Acyl-sn-glycero-3-phosphocholine + Fatty acid (R01316, EC 3.1.1.32). Catalysed by phospholipase A1/A2: Aeqsu_1958.
* sn-Glycerol 3-phosphate <=> Glycerone phosphate. sn-Glycerol 3-phosphate + NAD+ <=> Glycerone phosphate + NADH + H+ (R00842, EC 1.1.1.94). Catalysed by glycerol-3-phosphate dehydrogenase (NAD(P)+): Aeqsu_1039.
* 1-Acyl-sn-glycerol 3-phosphate => Phosphatidate. Phosphatidate + CoA <=> 1-Acyl-sn-glycerol 3-phosphate + Acyl-CoA (R02241, EC 2.3.1.51). Catalysed by 1-acyl-sn-glycerol-3-phosphate acyltransferase: Aeqsu_1288, Aeqsu_1337.
* sn-Glycerol 3-phosphate <=> Glycerone phosphate. sn-Glycerol 3-phosphate + NADP+ <=> Glycerone phosphate + NADPH + H+ (R00844, EC 1.1.1.94). Catalysed by glycerol-3-phosphate dehydrogenase (NAD(P)+): Aeqsu_1039.
* Phosphatidylserine => 2-Acyl-sn-glycero-3-phosphoserine. Phosphatidylserine + H2O <=> 2-Acyl-sn-glycero-3-phosphoserine + Fatty acid (R04034, EC 3.1.1.32). Catalysed by phospholipase A1/A2: Aeqsu_1958.
* Phosphatidylethanolamine => 1-Acyl-sn-glycero-3-phosphoethanolamine. Phosphatidylethanolamine + H2O <=> 1-Acyl-sn-glycero-3-phosphoethanolamine + Fatty acid (R02053, EC 3.1.1.4). Catalysed by phospholipase A1/A2: Aeqsu_1958.
* Phosphatidylethanolamine => 2-Acyl-sn-glycero-3-phosphoethanolamine. Phosphatidylethanolamine + H2O <=> 2-Acyl-sn-glycero-3-phosphoethanolamine + Fatty acid (R02054, EC 3.1.1.32). Catalysed by phospholipase A1/A2: Aeqsu_1958.
* Phosphatidylglycerol => Cardiolipin. 2 Phosphatidylglycerol <=> Cardiolipin + Glycerol (R07390, EC 2.7.8.-). Catalysed by cardiolipin synthase A/B: Aeqsu_0779.

Modules complete in this genome
* Phosphatidylethanolamine (PE) biosynthesis, PA => PS => PE (M00093)
